Clusters of the STRING functional association network
Organism: Malassezia vespertilionis

Cytosolic large ribosomal subunit: RPL13 (Rpl13p); RPL8B (Rpl8bp); RPL25 (Rpl25p); RPL34 (Rpl34p); MVES_002823 (Uncharacterized protein); RPL17 (Rpl17p); MVES_003040 (Ribosomal_L28e domain-containing protein); RPL2A (Rpl2ap); MVES_002271 (Uncharacterized protein); RPL15 (Ribosomal protein L15); RPL11 (Rpl11p); MVES_001680 (60S ribosomal protein L6); RPL16B (Rpl16bp); RPL7 (Rpl7p); MVES_001180 (Ribosomal_L18e/L15P domain-containing protein); RPL12 (Rpl12p); MVES_000817 (Uncharacterized protein); RPL20 (60S ribosomal protein L20); RPL3 (Rpl3p); MVES_000244 (Ribosomal protein)
Cytosolic large ribosomal subunit: RPL8B (Rpl8bp); RPL25 (Rpl25p); RPL34 (Rpl34p); MVES_002823 (Uncharacterized protein); RPL17 (Rpl17p); MVES_003040 (Ribosomal_L28e domain-containing protein); MVES_002271 (Uncharacterized protein); MVES_001680 (60S ribosomal protein L6)
Mixed, incl. Cargo concentration in the ER, and ER to Golgi transport vesicle membrane: SEC23 (Protein transport protein SEC23); SAR1 (Sar1p); MVES_002731 (Uncharacterized protein); MVES_002990 (Uncharacterized protein); MVES_002786 (Uncharacterized protein); MVES_002342 (Uncharacterized protein); MVES_002496 (Uncharacterized protein); MVES_002305 (Uncharacterized protein); SEC31 (Sec31p); MVES_001548 (Uncharacterized protein); MVES_001152 (DDHD domain-containing protein); SFB3 (Sfb3p); MVES_000887 (Uncharacterized protein); MVES_000493 (Spc7 domain-containing protein); SEC24 (Sec24p); MVES_000160 (L-type lectin-like domain-containing protein); MVES_000576 (Uncharacterized protein); MVES_000401 (GLTSCR1 domain-containing protein)
Cytosolic large ribosomal subunit: RPL2A (Rpl2ap); RPL15 (Ribosomal protein L15); RPL7 (Rpl7p); MVES_000817 (Uncharacterized protein); RPL20 (60S ribosomal protein L20); RPL3 (Rpl3p)
GTP hydrolysis and joining of the 60S ribosomal subunit: MVES_003662 (Ribosomal_L14e domain-containing protein); MVES_003475 (Ribosomal protein L19); MVES_003233 (Uncharacterized protein); RPS16 (Rps16p); RPL44 (Rpl44p); RPL24 (Rpl24p); RPL32 (Rpl32p); RPL30 (Rpl30p); MVES_000558 (Uncharacterized protein)
Endoplasmic reticulum exit site, and Cargo concentration in the ER: SEC23 (Protein transport protein SEC23); SAR1 (Sar1p); MVES_002342 (Uncharacterized protein); MVES_002496 (Uncharacterized protein); MVES_002305 (Uncharacterized protein); SEC31 (Sec31p); MVES_001152 (DDHD domain-containing protein); SFB3 (Sfb3p); SEC24 (Sec24p); MVES_000160 (L-type lectin-like domain-containing protein); MVES_000401 (GLTSCR1 domain-containing protein)
Cytosolic small ribosomal subunit, and Ribosomal protein S8: MVES_003659 (Uncharacterized protein); RPS22 (Rps22p); MVES_003423 (S10_plectin domain-containing protein); RPS14 (Rps14p); MVES_002906 (40S ribosomal protein S8); MVES_002687 (Uncharacterized protein); RPS1 (40S ribosomal protein S1); MVES_002561 (Uncharacterized protein); RPS0 (40S ribosomal protein S0); RPS23 (Rps23p); RPS7 (40S ribosomal protein S7); RPS4 (40S ribosomal protein S4); RPS3 (Rps3p); MVES_001639 (Uncharacterized protein); RPS19 (Rps19p); MVES_001413 (Ribos_L4_asso_C domain-containing protein); RPS26 (40S ribosomal protein S26); RPS20 (Rps20p); RPS9 (Rps9p); MVES_000936 (Uncharacterized protein); RPS6 (40S ribosomal protein S6); MVES_000246 (40S ribosomal protein S12); MVES_000245 (Ribosomal_S17_N domain-containing protein); RPS13 (Rps13p)
Cytosolic small ribosomal subunit, and Ribosomal protein L4/L1e: MVES_003659 (Uncharacterized protein); RPS14 (Rps14p); MVES_002906 (40S ribosomal protein S8); RPS1 (40S ribosomal protein S1); RPS3 (Rps3p); RPS19 (Rps19p); MVES_001413 (Ribos_L4_asso_C domain-containing protein); RPS26 (40S ribosomal protein S26); RPS20 (Rps20p); MVES_000936 (Uncharacterized protein); RPS6 (40S ribosomal protein S6); MVES_000246 (40S ribosomal protein S12); MVES_000245 (Ribosomal_S17_N domain-containing protein); RPS13 (Rps13p)
Endoplasmic reticulum exit site: SEC23 (Protein transport protein SEC23); SAR1 (Sar1p); MVES_002305 (Uncharacterized protein); SEC31 (Sec31p); SFB3 (Sfb3p); SEC24 (Sec24p)
Cytosolic small ribosomal subunit, and Ribosomal protein S8: RPS22 (Rps22p); MVES_003423 (S10_plectin domain-containing protein); MVES_002687 (Uncharacterized protein); MVES_002561 (Uncharacterized protein); RPS0 (40S ribosomal protein S0); RPS23 (Rps23p); RPS7 (40S ribosomal protein S7); RPS4 (40S ribosomal protein S4); MVES_001639 (Uncharacterized protein); RPS9 (Rps9p)
Organellar ribosome, and Elongation factor: MVES_003593 (Uncharacterized protein); MVES_003603 (Uncharacterized protein); MVES_003477 (Uncharacterized protein); MRPL24 (Mrpl24p); MVES_003440 (Ribosomal_L30 domain-containing protein); MVES_003515 (RF_PROK_I domain-containing protein); MRPL9 (Mrpl9p); YML6 (Yml6p); MVES_003283 (Uncharacterized protein); MVES_003221 (Uncharacterized protein); MVES_002769 (Uncharacterized protein); MRPL4 (Mrpl4p); MVES_002751 (RRF domain-containing protein); MVES_002913 (Uncharacterized protein); MVES_002940 (Uncharacterized protein); MVES_003041 (Tr-type G domain-containing protein); MVES_002526 (Uncharacterized protein); RSM10 (Rsm10p); MVES_002651 (Uncharacterized protein); MRP2 (Mrp2p); MVES_002719 (MRP-S28 domain-containing protein); MRPL23 (Mrpl23p); MVES_002615 (Uncharacterized protein); NAM9 (Nam9p); MVES_002211 (Ribosomal_L2_C domain-containing protein); MVES_002083 (Uncharacterized protein); MVES_001890 (Uncharacterized protein); MRPL10 (Mrpl10p); RPL27 (Rpl27p); MUS81 (Mus81p); MVES_002107 (Uncharacterized protein); MRPS5 (Mrps5p); MVES_001634 (Uncharacterized protein); TIF11 (Tif11p); FES1 (Fes1p); RPL5 (Rpl5p); MVES_001318 (Uncharacterized protein); MRPS9 (Mrps9p); MVES_000939 (Ribosomal_L5_C domain-containing protein); MVES_000801 (Uncharacterized protein); MVES_001041 (Ribosomal_S7 domain-containing protein); MVES_001265 (Uncharacterized protein); MVES_001135 (Uncharacterized protein); MVES_000977 (Uncharacterized protein); TUF1 (Elongation factor Tu); TSF1 (Elongation factor Ts, mitochondrial); RPL35 (Rpl35p); MVES_000433 (Uncharacterized protein); MVES_000057 (Ribosomal_L12 domain-containing protein); MRPS16 (Mrps16p); MRPL16 (Mrpl16p); MVES_000381 (Uncharacterized protein); RSM23 (Rsm23p); MRPL17 (Mrpl17p); MRP4 (Mrp4p)
Organellar large ribosomal subunit, and Organellar small ribosomal subunit: MVES_003593 (Uncharacterized protein); MVES_003603 (Uncharacterized protein); MVES_003477 (Uncharacterized protein); MRPL24 (Mrpl24p); MRPL9 (Mrpl9p); YML6 (Yml6p); MVES_002940 (Uncharacterized protein); MVES_003041 (Tr-type G domain-containing protein); MVES_002526 (Uncharacterized protein); MVES_002651 (Uncharacterized protein); MRPL23 (Mrpl23p); MVES_002615 (Uncharacterized protein); NAM9 (Nam9p); MVES_002211 (Ribosomal_L2_C domain-containing protein); MVES_002083 (Uncharacterized protein); MRPL10 (Mrpl10p); RPL27 (Rpl27p); MUS81 (Mus81p); TIF11 (Tif11p); FES1 (Fes1p); RPL5 (Rpl5p); MVES_000939 (Ribosomal_L5_C domain-containing protein); MVES_001041 (Ribosomal_S7 domain-containing protein); MVES_001265 (Uncharacterized protein); MVES_000977 (Uncharacterized protein); RPL35 (Rpl35p); MVES_000057 (Ribosomal_L12 domain-containing protein); MRPS16 (Mrps16p); MRPL16 (Mrpl16p); MVES_000381 (Uncharacterized protein)
Organellar large ribosomal subunit, and ERCC4 domain: MVES_003593 (Uncharacterized protein); MVES_003603 (Uncharacterized protein); MRPL24 (Mrpl24p); MRPL9 (Mrpl9p); YML6 (Yml6p); MVES_002940 (Uncharacterized protein); MVES_002651 (Uncharacterized protein); MRPL23 (Mrpl23p); MVES_002615 (Uncharacterized protein); MVES_002211 (Ribosomal_L2_C domain-containing protein); MVES_002083 (Uncharacterized protein); MRPL10 (Mrpl10p); RPL27 (Rpl27p); MUS81 (Mus81p); RPL5 (Rpl5p); MVES_000939 (Ribosomal_L5_C domain-containing protein); MVES_000977 (Uncharacterized protein); RPL35 (Rpl35p); MVES_000057 (Ribosomal_L12 domain-containing protein); MRPS16 (Mrps16p); MRPL16 (Mrpl16p); MVES_000381 (Uncharacterized protein)
Organellar large ribosomal subunit: MRPL9 (Mrpl9p); YML6 (Yml6p); MVES_002940 (Uncharacterized protein); MRPL23 (Mrpl23p); MVES_002615 (Uncharacterized protein); MVES_002211 (Ribosomal_L2_C domain-containing protein); MRPL10 (Mrpl10p); MVES_000939 (Ribosomal_L5_C domain-containing protein); MVES_000977 (Uncharacterized protein); MRPL16 (Mrpl16p); MVES_000381 (Uncharacterized protein)
Organellar large ribosomal subunit: MVES_002940 (Uncharacterized protein); MRPL23 (Mrpl23p); MVES_002211 (Ribosomal_L2_C domain-containing protein); MRPL10 (Mrpl10p); MRPL16 (Mrpl16p); MVES_000381 (Uncharacterized protein)
Organellar large ribosomal subunit, and Translation elongation factor EF1B/ribosomal protein S6: MVES_003593 (Uncharacterized protein); MRPL24 (Mrpl24p); MVES_002651 (Uncharacterized protein); MVES_002083 (Uncharacterized protein); RPL27 (Rpl27p); MVES_000057 (Ribosomal_L12 domain-containing protein); MRPS16 (Mrps16p)
Organellar small ribosomal subunit, and Organellar large ribosomal subunit: MVES_003440 (Ribosomal_L30 domain-containing protein); MVES_003283 (Uncharacterized protein); MVES_003221 (Uncharacterized protein); MVES_002769 (Uncharacterized protein); MRPL4 (Mrpl4p); MVES_002913 (Uncharacterized protein); RSM10 (Rsm10p); MRP2 (Mrp2p); MVES_002719 (MRP-S28 domain-containing protein); MRPS5 (Mrps5p); MVES_001318 (Uncharacterized protein); MRPS9 (Mrps9p); MVES_000801 (Uncharacterized protein); MVES_001135 (Uncharacterized protein); MVES_000433 (Uncharacterized protein); RSM23 (Rsm23p); MRPL17 (Mrpl17p); MRP4 (Mrp4p)
Organellar small ribosomal subunit: MVES_002913 (Uncharacterized protein); RSM10 (Rsm10p); MRP2 (Mrp2p); MVES_002719 (MRP-S28 domain-containing protein); MRPS5 (Mrps5p); MVES_001318 (Uncharacterized protein); RSM23 (Rsm23p); MRP4 (Mrp4p)
Mixed, incl. Ribosomal protein L23, and Ribonuclease III domain: MVES_003283 (Uncharacterized protein); MRPL4 (Mrpl4p); MVES_000801 (Uncharacterized protein); MVES_000433 (Uncharacterized protein); MRPL17 (Mrpl17p)
Mixed, incl. Mitochondrial translational initiation, and Complex 1 LYR protein domain: MVES_003432 (Uncharacterized protein); RSM25 (Rsm25p); MVES_002852 (Uncharacterized protein); MVES_000849 (Uncharacterized protein); MVES_000118 (Uncharacterized protein)
Eukaryotic 48S preinitiation complex, and Formation of translation preinitiation complex: MVES_003786 (eIF2B_5 domain-containing protein); PRT1 (Eukaryotic translation initiation factor 3 subunit B); MVES_003229 (Eukaryotic translation initiation factor 3 subunit L); SUI1 (Sui1p); MVES_002343 (Uncharacterized protein); NIP1 (Eukaryotic translation initiation factor 3 subunit C); MVES_002665 (MPN domain-containing protein); MVES_002713 (Eukaryotic translation initiation factor 3 subunit M); TIF35 (Eukaryotic translation initiation factor 3 subunit G); MVES_001549 (Eukaryotic translation initiation factor 3 subunit D); INT6 (Eukaryotic translation initiation factor 3 subunit E); TIF32 (Eukaryotic translation initiation factor 3 subunit A); TIF34 (Eukaryotic translation initiation factor 3 subunit I); MVES_001792 (S1 motif domain-containing protein); RLI1 (Rli1p); TMA20 (Translation machinery-associated protein 20); HCR1 (Hcr1p); MVES_000241 (Tr-type G domain-containing protein); MVES_000654 (W2 domain-containing protein); MVES_000565 (MPN domain-containing protein); MVES_000552 (Eukaryotic translation initiation factor 3 subunit K)
Eukaryotic 48S preinitiation complex: MVES_003786 (eIF2B_5 domain-containing protein); PRT1 (Eukaryotic translation initiation factor 3 subunit B); MVES_003229 (Eukaryotic translation initiation factor 3 subunit L); NIP1 (Eukaryotic translation initiation factor 3 subunit C); MVES_002713 (Eukaryotic translation initiation factor 3 subunit M); TIF35 (Eukaryotic translation initiation factor 3 subunit G); MVES_001549 (Eukaryotic translation initiation factor 3 subunit D); INT6 (Eukaryotic translation initiation factor 3 subunit E); TIF32 (Eukaryotic translation initiation factor 3 subunit A); TIF34 (Eukaryotic translation initiation factor 3 subunit I); MVES_001792 (S1 motif domain-containing protein); HCR1 (Hcr1p); MVES_000241 (Tr-type G domain-containing protein); MVES_000654 (W2 domain-containing protein); MVES_000565 (MPN domain-containing protein); MVES_000552 (Eukaryotic translation initiation factor 3 subunit K)
Eukaryotic translation initiation factor 3 complex: PRT1 (Eukaryotic translation initiation factor 3 subunit B); MVES_003229 (Eukaryotic translation initiation factor 3 subunit L); NIP1 (Eukaryotic translation initiation factor 3 subunit C); MVES_002713 (Eukaryotic translation initiation factor 3 subunit M); MVES_001549 (Eukaryotic translation initiation factor 3 subunit D); INT6 (Eukaryotic translation initiation factor 3 subunit E); MVES_000565 (MPN domain-containing protein); MVES_000552 (Eukaryotic translation initiation factor 3 subunit K)
Mixed, incl. NMS complex, and DNA-binding transcription activator activity: MVES_002731 (Uncharacterized protein); MVES_002786 (Uncharacterized protein); MVES_000887 (Uncharacterized protein); MVES_000493 (Spc7 domain-containing protein); MVES_000576 (Uncharacterized protein)
7S RNA binding, and Signal recognition particle receptor complex: MVES_002840 (Zn(2)-C6 fungal-type domain-containing protein); MVES_002918 (Uncharacterized protein); MVES_002697 (Uncharacterized protein); MVES_002302 (SRP9-21 domain-containing protein); SRP101 (Srp101p); SRP54 (Srp54p)
Eukaryotic Translation Termination, and Methyltransferase small domain: MTQ2 (Mtq2p); MVES_002683 (RF_PROK_I domain-containing protein); MVES_002517 (Uncharacterized protein); MVES_002535 (MTS domain-containing protein); SUP35 (Sup35p); SUP45 (Protein transport protein sec16)
Telomere Extension By Telomerase: CBF5 (Cbf5p); MVES_003632 (TruB_N domain-containing protein); MVES_002914 (SHQ1 domain-containing protein); MVES_002631 (Uncharacterized protein); MVES_000319 (Uncharacterized protein)
Hypusine synthesis from eIF5A-lysine, and Regulation of cellular respiration: MVES_002308 (Uncharacterized protein); LIA1 (Deoxyhypusine hydroxylase); TIF51 (Eukaryotic translation initiation factor 5A); DYS1 (Dys1p); MVES_000101 (Uncharacterized protein)
Synthesis of diphthamide-EEF2: EFT1 (Eft1p); DPH2 (2-(3-amino-3-carboxypropyl)histidine synthase subunit 2); DPH3 (Dph3p); DPH1 (Dph1p); DPH5 (Dph5p)
tRNA aminoacylation, and Eukaryotic translation initiation factor 2B complex: ALA1 (Alanine--tRNA ligase); ILS1 (Ils1p); HTS1 (Hts1p); DPS1 (Dps1p); SES1 (Ses1p); MVES_003655 (AA_TRNA_LIGASE_II domain-containing protein); MVES_003415 (AA_TRNA_LIGASE_II domain-containing protein); MSM1 (Msm1p); MVES_003212 (WHEP-TRS domain-containing protein); ARC1 (Arc1p); MVES_003252 (DALR_1 domain-containing protein); MVES_002817 (Tyrosine--tRNA ligase); MVES_003318 (W2 domain-containing protein); FRS1 (Frs1p); CDC60 (Cdc60p); MVES_002690 (AA_TRNA_LIGASE_II domain-containing protein); KRS1 (Lysine--tRNA ligase); OCT1 (Mitochondrial intermediate peptidase); MVES_002336 (ADF-H domain-containing protein); MVES_002335 (Uncharacterized protein); MVES_002488 (Ig-like domain-containing protein); DIA4 (Dia4p); MVES_002242 (Uncharacterized protein); MVES_002139 (DALR_2 domain-containing protein); MIP1 (Mip1p); MVES_001830 (Protein kinase domain-containing protein); MVES_001452 (Uncharacterized protein); MVES_001513 (H15 domain-containing protein); MVES_001719 (AA_TRNA_LIGASE_II domain-containing protein); MSW1 (Msw1p); GRS1 (Grs1p); SLM5 (Slm5p); MVES_000760 (Uncharacterized protein); PET112 (Pet112p); MVES_000784 (Uncharacterized protein); GCN3 (Gcn3p); GCD7 (Gcd7p); MVES_000457 (Uncharacterized protein); HER2 (Glutamyl-tRNA(Gln) amidotransferase subunit A, mitochondrial); ISM1 (Ism1p); MVES_000676 (Uncharacterized protein); MVES_000532 (Uncharacterized protein); GCN1 (Gcn1p); MVES_000156 (Eukaryotic translation initiation factor 2A)
tRNA aminoacylation: ALA1 (Alanine--tRNA ligase); ILS1 (Ils1p); DPS1 (Dps1p); SES1 (Ses1p); MVES_003655 (AA_TRNA_LIGASE_II domain-containing protein); MVES_003415 (AA_TRNA_LIGASE_II domain-containing protein); MSM1 (Msm1p); MVES_003212 (WHEP-TRS domain-containing protein); ARC1 (Arc1p); MVES_003252 (DALR_1 domain-containing protein); MVES_002817 (Tyrosine--tRNA ligase); FRS1 (Frs1p); CDC60 (Cdc60p); MVES_002690 (AA_TRNA_LIGASE_II domain-containing protein); KRS1 (Lysine--tRNA ligase); OCT1 (Mitochondrial intermediate peptidase); MVES_002336 (ADF-H domain-containing protein); MVES_002335 (Uncharacterized protein); MVES_002488 (Ig-like domain-containing protein); DIA4 (Dia4p); MVES_002139 (DALR_2 domain-containing protein); MIP1 (Mip1p); MVES_001830 (Protein kinase domain-containing protein); MVES_001513 (H15 domain-containing protein); MVES_001719 (AA_TRNA_LIGASE_II domain-containing protein); MSW1 (Msw1p); GRS1 (Grs1p); SLM5 (Slm5p); MVES_000760 (Uncharacterized protein); PET112 (Pet112p); MVES_000457 (Uncharacterized protein); HER2 (Glutamyl-tRNA(Gln) amidotransferase subunit A, mitochondrial); ISM1 (Ism1p); MVES_000532 (Uncharacterized protein)
tRNA aminoacylation for protein translation: ALA1 (Alanine--tRNA ligase); ILS1 (Ils1p); SES1 (Ses1p); MVES_003655 (AA_TRNA_LIGASE_II domain-containing protein); MSM1 (Msm1p); MVES_003212 (WHEP-TRS domain-containing protein); ARC1 (Arc1p); MVES_003252 (DALR_1 domain-containing protein); MVES_002817 (Tyrosine--tRNA ligase); FRS1 (Frs1p); CDC60 (Cdc60p); KRS1 (Lysine--tRNA ligase); OCT1 (Mitochondrial intermediate peptidase); MVES_002488 (Ig-like domain-containing protein); DIA4 (Dia4p); MVES_002139 (DALR_2 domain-containing protein); MIP1 (Mip1p); MVES_001830 (Protein kinase domain-containing protein); MVES_001513 (H15 domain-containing protein); MVES_001719 (AA_TRNA_LIGASE_II domain-containing protein); MSW1 (Msw1p); GRS1 (Grs1p); MVES_000760 (Uncharacterized protein); MVES_000457 (Uncharacterized protein); ISM1 (Ism1p); MVES_000532 (Uncharacterized protein)
tRNA aminoacylation for protein translation: ALA1 (Alanine--tRNA ligase); ILS1 (Ils1p); SES1 (Ses1p); MVES_003655 (AA_TRNA_LIGASE_II domain-containing protein); MSM1 (Msm1p); MVES_003212 (WHEP-TRS domain-containing protein); ARC1 (Arc1p); MVES_003252 (DALR_1 domain-containing protein); MVES_002817 (Tyrosine--tRNA ligase); CDC60 (Cdc60p); KRS1 (Lysine--tRNA ligase); MVES_002488 (Ig-like domain-containing protein); DIA4 (Dia4p); MVES_001830 (Protein kinase domain-containing protein); MVES_001513 (H15 domain-containing protein); MVES_001719 (AA_TRNA_LIGASE_II domain-containing protein); MSW1 (Msw1p); MVES_000760 (Uncharacterized protein); MVES_000457 (Uncharacterized protein); ISM1 (Ism1p)
Selenoamino acid metabolism, and Mitochondrial tRNA aminoacylation: ILS1 (Ils1p); MVES_003655 (AA_TRNA_LIGASE_II domain-containing protein); MVES_003212 (WHEP-TRS domain-containing protein); ARC1 (Arc1p); MVES_003252 (DALR_1 domain-containing protein); MVES_002817 (Tyrosine--tRNA ligase); CDC60 (Cdc60p); KRS1 (Lysine--tRNA ligase); MVES_002488 (Ig-like domain-containing protein); MVES_001719 (AA_TRNA_LIGASE_II domain-containing protein); MVES_000760 (Uncharacterized protein); ISM1 (Ism1p)
Mixed, incl. Extracellular matrix organization, and Cellular response to pH: RIM101 (Rim101p); MVES_002932 (TLC domain-containing protein); MVES_002440 (BRO1 domain-containing protein); MVES_001726 (Uncharacterized protein); MVES_000746 (Uncharacterized protein); RIM13 (Rim13p)
Methionyl glutamyl tRNA synthetase complex, and Aminoacyl-tRNA synthetase, class Ia: ILS1 (Ils1p); MVES_003212 (WHEP-TRS domain-containing protein); ARC1 (Arc1p); MVES_002817 (Tyrosine--tRNA ligase); CDC60 (Cdc60p); MVES_000760 (Uncharacterized protein)
tRNA synthetases class II (D, K and N) , and Oxidoreductase putative, C-terminal: DPS1 (Dps1p); MVES_003415 (AA_TRNA_LIGASE_II domain-containing protein); MVES_002690 (AA_TRNA_LIGASE_II domain-containing protein); MVES_002336 (ADF-H domain-containing protein); MVES_002335 (Uncharacterized protein); SLM5 (Slm5p); PET112 (Pet112p); HER2 (Glutamyl-tRNA(Gln) amidotransferase subunit A, mitochondrial)
Eukaryotic translation initiation factor 2B complex, and Histidyl-tRNA synthetase: HTS1 (Hts1p); MVES_003318 (W2 domain-containing protein); MVES_002242 (Uncharacterized protein); MVES_001452 (Uncharacterized protein); MVES_000784 (Uncharacterized protein); GCN3 (Gcn3p); GCD7 (Gcd7p); MVES_000676 (Uncharacterized protein); GCN1 (Gcn1p); MVES_000156 (Eukaryotic translation initiation factor 2A)
Eukaryotic translation initiation factor 2B complex: MVES_003318 (W2 domain-containing protein); MVES_002242 (Uncharacterized protein); MVES_001452 (Uncharacterized protein); GCN3 (Gcn3p); GCD7 (Gcd7p)
Histidyl-tRNA synthetase, and ABC-transporter extension domain: HTS1 (Hts1p); MVES_000784 (Uncharacterized protein); MVES_000676 (Uncharacterized protein); GCN1 (Gcn1p); MVES_000156 (Eukaryotic translation initiation factor 2A)
